Pantothenate and CoA biosynthesis - Sulfurihydrogenibium azorense
KEGG pathway saf00770
Organism: Sulfurihydrogenibium azorense (Prokaryotes > Bacteria > Aquificota > Sulfurihydrogenibium)
Genes are placed on KEGG's reference pathway by orthology. The organism may not use every step.
Class: Metabolism > Metabolism of cofactors and vitamins

## Pantothenate biosynthesis, valine/L-aspartate => pantothenate (module M00119, complete in this genome)
Step 1: L-Valine <=> 3-Methyl-2-oxobutanoic acid. L-Valine + 2-Oxoglutarate <=> 3-Methyl-2-oxobutanoic acid + L-Glutamate (R01214, EC 2.6.1.42). Catalysed by branched-chain amino acid aminotransferase: ilvE (SULAZ_0763).
Step 2: 3-Methyl-2-oxobutanoic acid => 2-Dehydropantoate. 5,10-Methylenetetrahydrofolate + 3-Methyl-2-oxobutanoic acid + H2O <=> Tetrahydrofolate + 2-Dehydropantoate (R01226, EC 2.1.2.11). Catalysed by 3-methyl-2-oxobutanoate hydroxymethyltransferase: panB (SULAZ_1392).
Step 3: 2-Dehydropantoate <=> (R)-Pantoate. (R)-Pantoate + NADP+ <=> 2-Dehydropantoate + NADPH + H+ (R02472, EC 1.1.1.169). Catalysed by 2-dehydropantoate 2-reductase: panE (SULAZ_1670).
Step 4: New starting compound: L-Aspartate => beta-Alanine. L-Aspartate <=> beta-Alanine + CO2 (R00489, EC 4.1.1.11). Catalysed by aspartate 1-decarboxylase: panD (SULAZ_1371).
Step 5: (R)-Pantoate + beta-Alanine => Pantothenate. ATP + (R)-Pantoate + beta-Alanine <=> AMP + Diphosphate + Pantothenate (R02473, EC 6.3.2.1). Catalysed by pantoate--beta-alanine ligase: panC (SULAZ_0018).

## Coenzyme A biosynthesis, pantothenate => CoA (module M00120, complete in this genome)
Step 1: Pantothenate => D-4'-Phosphopantothenate. ATP + Pantothenate <=> ADP + D-4'-Phosphopantothenate (R03018, EC 2.7.1.33). Catalysed by type III pantothenate kinase: SULAZ_1714.
Step 2: D-4'-Phosphopantothenate => (R)-4'-Phosphopantothenoyl-L-cysteine. CTP + D-4'-Phosphopantothenate + L-Cysteine <=> CMP + Diphosphate + (R)-4'-Phosphopantothenoyl-L-cysteine (R04231, EC 6.3.2.5). Catalysed by phosphopantothenoylcysteine decarboxylase / phosphopantothenate---cysteine ligase: coaBC (SULAZ_0961).
Step 3: (R)-4'-Phosphopantothenoyl-L-cysteine => Pantetheine 4'-phosphate. (R)-4'-Phosphopantothenoyl-L-cysteine <=> Pantetheine 4'-phosphate + CO2 (R03269, EC 4.1.1.36). Catalysed by phosphopantothenoylcysteine decarboxylase / phosphopantothenate---cysteine ligase: coaBC.
Step 4: Pantetheine 4'-phosphate <=> Dephospho-CoA. ATP + Pantetheine 4'-phosphate <=> Diphosphate + Dephospho-CoA (R03035, EC 2.7.7.3). Catalysed by pantetheine-phosphate adenylyltransferase: coaD (SULAZ_1431).
Step 5: Dephospho-CoA => CoA. ATP + Dephospho-CoA <=> ADP + CoA (R00130, EC 2.7.1.24). Catalysed by dephospho-CoA kinase: coaE (SULAZ_1717).

## Further reactions
Pantetheine 4'-phosphate <=> Dephospho-CoA. Dephospho-CoA + H2O <=> Pantetheine 4'-phosphate + AMP (R03036, EC 3.6.1.9). Catalysed by nucleoside triphosphate diphosphatase: SULAZ_0125.
CoA + Apo-[acyl-carrier protein] => Acyl-carrier protein + Adenosine 3',5'-bisphosphate. CoA + Apo-[acyl-carrier protein] <=> Adenosine 3',5'-bisphosphate + Acyl-carrier protein (R01625, EC 2.7.8.7). Catalysed by holo-[acyl-carrier protein] synthase: acpS (SULAZ_0185).
Pyruvate => (S)-2-Acetolactate. (S)-2-Acetolactate + CO2 <=> 2 Pyruvate (R00226, EC 2.2.1.6). Catalysed by acetolactate synthase I/II/III large subunit: ilvB (SULAZ_0084); acetolactate synthase I/III small subunit: ilvN (SULAZ_0083).
(S)-2-Acetolactate => (R)-2,3-Dihydroxy-3-methylbutanoate. (R)-2,3-Dihydroxy-3-methylbutanoate + NADP+ <=> (S)-2-Acetolactate + NADPH + H+ (R04439, EC 1.1.1.86). Catalysed by ketol-acid reductoisomerase: ilvC (SULAZ_0081).
(R)-2,3-Dihydroxy-3-methylbutanoate => 3-Methyl-2-oxobutanoic acid. (R)-2,3-Dihydroxy-3-methylbutanoate <=> 3-Methyl-2-oxobutanoic acid + H2O (R04441, EC 4.2.1.9). Catalysed by dihydroxy-acid dehydratase: ilvD (SULAZ_0898).
Pantetheine => Pantetheine 4'-phosphate. ATP + Pantetheine <=> ADP + Pantetheine 4'-phosphate (R02971, EC 2.7.1.33). Catalysed by type III pantothenate kinase: SULAZ_1714.
N-((R)-Pantothenoyl)-L-cysteine => (R)-4'-Phosphopantothenoyl-L-cysteine. ATP + N-((R)-Pantothenoyl)-L-cysteine <=> ADP + (R)-4'-Phosphopantothenoyl-L-cysteine (R04391, EC 2.7.1.33). Catalysed by type III pantothenate kinase: SULAZ_1714.

## Modules complete in this genome
Valine/isoleucine biosynthesis, pyruvate => valine / 2-oxobutanoate => isoleucine (M00019)
Pantothenate biosynthesis, valine/L-aspartate => pantothenate (M00119)
Coenzyme A biosynthesis, pantothenate => CoA (M00120)
